Organism: Fischerella thermalis JSC-11. Proteins placed by automatic annotation (unreviewed entries).

Sub-pathway: 1,4-dihydroxy-2-naphthoate from chorismate
Step 2 of 7: 2-succinyl-5-enolpyruvyl-6-hydroxy-3-cyclohexene-1-carboxylic-acid synthase (EC 2.2.1.9). Genes: menD (FJSC11DRAFT_2707, G6FV10)
  isochorismate + 2-oxoglutarate + H(+) = 5-enolpyruvoyl-6-hydroxy-2-succinyl-cyclohex-3-ene-1-carboxylate + CO2 [RHEA:25593]
Step 3 of 7: 2-succinyl-6-hydroxy-2,4-cyclohexadiene-1-carboxylate synthase (EC 4.2.99.20). Genes: menH (FJSC11DRAFT_2454, G6FUA7)
  5-enolpyruvoyl-6-hydroxy-2-succinyl-cyclohex-3-ene-1-carboxylate = (1R,6R)-6-hydroxy-2-succinyl-cyclohexa-2,4-diene-1-carboxylate + pyruvate [RHEA:25597]
Step 4 of 7: o-succinylbenzoate synthase (EC 4.2.1.113). Genes: menC (FJSC11DRAFT_3753, G6FY04)
  (1R,6R)-6-hydroxy-2-succinyl-cyclohexa-2,4-diene-1-carboxylate = 2-succinylbenzoate + H2O [RHEA:10196]
Step 6 of 7: 1,4-dihydroxy-2-naphthoyl-CoA synthase (EC 4.1.3.36). Genes: menB (FJSC11DRAFT_0143, G6FMP6)
  2-succinylbenzoyl-CoA + H(+) = 1,4-dihydroxy-2-naphthoyl-CoA + H2O [RHEA:26562]
Step 7 of 7: 1,4-dihydroxy-2-naphthoyl-CoA hydrolase (EC 3.1.2.28). Genes: FJSC11DRAFT_3750 (G6FY01)
  1,4-dihydroxy-2-naphthoyl-CoA + H2O = 1,4-dihydroxy-2-naphthoate + CoA + H(+) [RHEA:26309]

Pathway: 1,4-dihydroxy-2-naphthoate biosynthesis (quinol/quinone metabolism) in Fischerella thermalis JSC-11.
